Protein homeostasis > protein quality control > smallHsp holdase chaperone activities > class-C-III protein
Solanum tuberosum, MapMan bin assignment (PLAZA 5.0)

Identifier: 19.1.8.3
Parent bin: Protein homeostasis > protein quality control > smallHsp holdase chaperone activities

Genes assigned to this bin (1):
- LOC102591190 (17.4 kDa class III heat shock protein)
